LRRC8C: predicted functional interactions
Reactome functional interaction network. Organism: Homo sapiens.

- LRRC8C has a predicted functional interaction (classifier score) with LRRC8B (0.97).